Pathway: Phenylalanine, tyrosine and tryptophan biosynthesis - Candidatus Promineifilum breve
KEGG pathway pbf00400
Organism: Candidatus Promineifilum breve (Prokaryotes > Bacteria > Chloroflexota > Promineifilum)
Genes are placed on KEGG's reference pathway by orthology. The organism may not use every step.
Class: Metabolism > Amino acid metabolism

[Shikimate pathway, phosphoenolpyruvate + erythrose-4P => chorismate (module M00022, complete in this genome)]
1. Phosphoenolpyruvate + D-Erythrose 4-phosphate => 2-Dehydro-3-deoxy-D-arabino-heptonate 7-phosphate. Phosphoenolpyruvate + D-Erythrose 4-phosphate + H2O <=> 2-Dehydro-3-deoxy-D-arabino-heptonate 7-phosphate + Orthophosphate (R01826, EC 2.5.1.54). Catalysed by 3-deoxy-7-phosphoheptulonate synthase: aroF (CFX0092_A0211).
2. 2-Dehydro-3-deoxy-D-arabino-heptonate 7-phosphate => 3-Dehydroquinate. 2-Dehydro-3-deoxy-D-arabino-heptonate 7-phosphate <=> 3-Dehydroquinate + Orthophosphate (R03083, EC 4.2.3.4). Catalysed by shikimate kinase / 3-dehydroquinate synthase: aroK_aroB (CFX0092_A1950).
3. 3-Dehydroquinate <=> 3-Dehydroshikimate. 3-Dehydroquinate <=> 3-Dehydroshikimate + H2O (R03084, EC 4.2.1.10). Catalysed by 3-dehydroquinate dehydratase II: aroQ (CFX0092_A1951).
4. 3-Dehydroshikimate <=> Shikimate. Shikimate + NADP+ <=> 3-Dehydroshikimate + NADPH + H+ (R02413, EC 1.1.1.25). Catalysed by shikimate dehydrogenase: aroE (CFX0092_A2769).
5. Shikimate => Shikimate 3-phosphate. ATP + Shikimate <=> ADP + Shikimate 3-phosphate (R02412, EC 2.7.1.71). Catalysed by shikimate kinase / 3-dehydroquinate synthase: aroK_aroB.
6. Shikimate 3-phosphate <=> 5-O-(1-Carboxyvinyl)-3-phosphoshikimate. Phosphoenolpyruvate + Shikimate 3-phosphate <=> Orthophosphate + 5-O-(1-Carboxyvinyl)-3-phosphoshikimate (R03460, EC 2.5.1.19). Catalysed by 3-phosphoshikimate 1-carboxyvinyltransferase: aroA (CFX0092_A0938).
7. 5-O-(1-Carboxyvinyl)-3-phosphoshikimate => Chorismate. 5-O-(1-Carboxyvinyl)-3-phosphoshikimate <=> Chorismate + Orthophosphate (R01714, EC 4.2.3.5). Catalysed by chorismate synthase: aroC (CFX0092_B0510).

[Tryptophan biosynthesis, chorismate => tryptophan (module M00023, complete in this genome)]
1. Chorismate => Anthranilate. Chorismate + Ammonia <=> Anthranilate + Pyruvate + H2O (R00985, EC 4.1.3.27). Catalysed by anthranilate synthase component I: trpE (CFX0092_A1927); anthranilate synthase component II: pabA (CFX0092_A1930). Alternatively: Chorismate + L-Glutamine <=> Anthranilate + Pyruvate + L-Glutamate (R00986, EC 4.1.3.27). Catalysed by anthranilate synthase component I: trpE; anthranilate synthase component II: pabA.
2. Anthranilate <=> N-(5-Phospho-D-ribosyl)anthranilate. N-(5-Phospho-D-ribosyl)anthranilate + Diphosphate <=> Anthranilate + 5-Phospho-alpha-D-ribose 1-diphosphate (R01073, EC 2.4.2.18). Catalysed by anthranilate phosphoribosyltransferase: trpD (CFX0092_A1693).
3. N-(5-Phospho-D-ribosyl)anthranilate <=> 1-(2-Carboxyphenylamino)-1-deoxy-D-ribulose 5-phosphate (R03509, EC 5.3.1.24). Catalysed by phosphoribosylanthranilate isomerase: trpF (CFX0092_A0439).
4. 1-(2-Carboxyphenylamino)-1-deoxy-D-ribulose 5-phosphate <=> Indoleglycerol phosphate. 1-(2-Carboxyphenylamino)-1-deoxy-D-ribulose 5-phosphate <=> Indoleglycerol phosphate + CO2 + H2O (R03508, EC 4.1.1.48). Catalysed by indole-3-glycerol phosphate synthase: trpC (CFX0092_A1695).
5. Indoleglycerol phosphate <=> L-Tryptophan. L-Serine + Indoleglycerol phosphate <=> L-Tryptophan + D-Glyceraldehyde 3-phosphate + H2O (R02722, EC 4.2.1.20). Catalysed by tryptophan synthase alpha chain: trpA (CFX0092_A3090); tryptophan synthase beta chain: trpB (CFX0092_A3644); tryptophan synthase beta chain: trpB (CFX0092_A1926).

[Phenylalanine biosynthesis, chorismate => phenylpyruvate => phenylalanine (module M00024, partly present)]
1. Chorismate <=> Prephenate (R01715, EC 5.4.99.5). Catalysed by chorismate mutase: CFX0092_A0210.
2. Prephenate => Phenylpyruvate. Prephenate <=> Phenylpyruvate + H2O + CO2 (R01373, EC 4.2.1.51). Catalysed by prephenate dehydratase: CFX0092_A2052.
3. Phenylpyruvate <=> L-Phenylalanine. L-Phenylalanine + 2-Oxoglutarate <=> Phenylpyruvate + L-Glutamate (R00694, EC 2.6.1.1, 2.6.1.9). Catalysed by aspartate aminotransferase: aspC (CFX0092_A2525), CFX0092_B0617; histidinol-phosphate aminotransferase: hisC (CFX0092_A3572).

[Tyrosine biosynthesis, chorismate => HPP => tyrosine (module M00025, partly present)]
1. Chorismate <=> Prephenate. Reaction R01715 (CFX0092_A0210), as in step 1 of module M00024.
2. Prephenate <=> 3-(4-Hydroxyphenyl)pyruvate. Prephenate + NAD+ <=> 3-(4-Hydroxyphenyl)pyruvate + CO2 + NADH + H+ (R01728, EC 1.3.1.12). Catalysed by prephenate dehydrogenase: CFX0092_A3428, CFX0092_A2228.
3. 3-(4-Hydroxyphenyl)pyruvate <=> L-Tyrosine. L-Tyrosine + 2-Oxoglutarate <=> 3-(4-Hydroxyphenyl)pyruvate + L-Glutamate (R00734, EC 2.6.1.1, 2.6.1.9). Catalysed by aspartate aminotransferase: aspC, CFX0092_B0617; histidinol-phosphate aminotransferase: hisC.

[Further reactions]
L-Arogenate => L-Phenylalanine. L-Arogenate <=> L-Phenylalanine + H2O + CO2 (R00691, EC 4.2.1.51). Catalysed by prephenate dehydratase: CFX0092_A2052.
Indoleglycerol phosphate <=> Indole. Indoleglycerol phosphate <=> Indole + D-Glyceraldehyde 3-phosphate (R02340, EC 4.2.1.20). Catalysed by tryptophan synthase alpha chain: trpA; tryptophan synthase beta chain: trpB; tryptophan synthase beta chain: trpB.
Indole => L-Tryptophan. L-Serine + Indole <=> L-Tryptophan + H2O (R00674, EC 4.2.1.20). Catalysed by tryptophan synthase alpha chain: trpA; tryptophan synthase beta chain: trpB; tryptophan synthase beta chain: trpB.

[Modules complete in this genome]
Shikimate pathway, phosphoenolpyruvate + erythrose-4P => chorismate (M00022)
Tryptophan biosynthesis, chorismate => tryptophan (M00023)
